Organism: Fragaria vesca subsp. Vesca
Source: Fvesca_vescaCyc enzyme list, placed on PMN pathways by enzyme name (computationally predicted pathway/genome database)

Steps:
1. 4-aminobutanoate + pyruvate => succinate semialdehyde + L-alanine (EC 2.6.1.96)
   enzyme: gamma aminobutyrate transaminase, encoded by FvH4_6g39530, FvH4_6g39560
2. succinate semialdehyde + H2O + NAD+ => succinate + NADH + 2 H+ (EC 1.2.1.24)
   enzyme: succinate semialdehyde dehydrogenase (NAD+), encoded by FvH4_3g14080

Genes (3): FvH4_6g39530, FvH4_6g39560, FvH4_3g14080

The pathway described above is: 4-aminobutanoate degradation IV

Identifier: PWY-6473
Synonyms: GABA metabolism during fruit ripening; 4-aminobutyrate degradation IV; 4-aminobutanoic acid degradation IV
Pathway class: 4-Aminobutanoate Degradation
Evidence in the reference record: computational

Summary (from the reference record of this pathway):
General background: 4-aminobutyrate (syn. γ-aminobutyrate - GABA), a non-protein amino acid represents an important component of the free amino acid pool in plants [PMID 10529826]. It has been demonstrated that GABA is involved in many physiological incidents in plants such as stress protection, contribution to C:N balance, regulation of cytosolic pH, defense against pathogens, and a role of osmoregulation in the cell (for comprehensive review see [PMID 15003233]. In addition a new role has been attributed to GABA, the role of a signaling compound involved in plant glutamate regulation [PMID 14624837] [PMID 15003233]. About the pathway: The degradation of γ:-aminobutyrate (also referred to as GABA shunt) comprises basically three enzymatic steps, a decarboyxlation step from glutamate (compare L-glutamate degradation IV), a transamination step that converts GABA into succinic semialdehyde followed by a dehydrogenase that forms succinate. Succinate than may enter the TCA cycle II (plants and fungi) which is a central component of carbohydrate metabolism. The following enzyme, succinic semialdehyde dehydrogenase (SSADH) can catalyze the turnover of the semialdehyde to succinate either using NAD or NADP as cofactors. So far only the NAD-dependent succinic semialdehyde dehydrogenase has been identified and characterized in <Arabidopsis thaliana [PMID 12740438] [PMID 10517851]. Arabiodpsis mutants deficient in SSADH are characterized by the accumulation of reactive oxygen intermediates (ROI) that causes necrotic lesions and dwarfism. Moreover these plants accumulate γ-hydroxybutyrate a side product which may be the reason for observed aberrant phenotypes indicating a possible relationship between GABA shunt and the occurrence of ROI [PMID 15642352]. About This Pathway 4-aminobutanoate is a neurotransmitter inhibitor and is known to lower the blood pressure in humans [PMID 12627188]. The foods containing 4-aminobutanoate or GABA receives a lot of attention due to their known human health benefits. Wheat germ, wine and chocolate are some of the food products containing 4-aminobutanoate. Several plants synthesize GABA under stress conditions such as anaerobic conditions, low pH, low or high temperatures, darkness, and mechanical manipulation. GABA in plants provides protection against oxidative stress, and is also involved in pollen growth and development. Solanum lycopersicum plants have relatively higher levels of GABA [PMID 17955994], the molecular mechanism underlying GABA accumulation and catabolism is only now being revealed with several enzymes in this pathways being cloned and characterized [PMID 18713763]. It is currently assumed that the main GABA transaminase in plants utilizes pyruvate rather than 2-ketoglutarate. In Arabidopsis thaliana, only the AT3G22200-LER gene, which encodes a pyruvate-dependent transminase (GABA-TP), have been isolated. In an in vitro study, recombinant Arabidopsis GABA-TP used pyruvate and glyoxylate but not 2;-ketoglutarate as an amine acceptor. The GABA contents in flowers of an Arabidopsis GABA-TP-disrupted mutant were 100-fold higher than those measured in wild-type plants [PMID 12859897]. Transaminase activity has also been studied in soybean seeds, rice roots, tobacco leaves, radish mature leaves, tomato leaves and potato tubers, and in all of these cases, pyruvate-dependent activities were 1.2-19 times higher than 2-ketoglutarate-dependent activities [PMID 16658005, 16663565]. The dehydrogenases studied from plants so far appear to prefer NAD [PMID 18713763].
